Reactions with no subsystem in Collinsella aerofaciens ERR2230145
Subsystem of AGORA2 Collinsella aerofaciens ERR2230145, a genome-scale metabolic model of Collinsella aerofaciens ERR2230145, version 2.01. It holds 5 reactions and 6 genes.

reaction | equation | compartment | EC | gene rule | PMID
ATP synthase (four protons for one ATP) | ADP [cytosol] + 4 H+ [extracellular space] + phosphate [cytosol] → ATP [cytosol] + H2O [cytosol] + 3 H+ [cytosol] | several | 3.6.3.14 | unknown genes and ERR2230145.contigs.RAST.CDS.1479 and unknown gene and ERR2230145.contigs.RAST.CDS.1481 and unknown gene and ERR2230145.contigs.RAST.CDS.1480 and ERR2230145.contigs.RAST.CDS.1482 and ERR2230145.contigs.RAST.CDS.1483 | -
frdo | Reduced ferredoxin + NADP+ → Oxidized ferredoxin + H+ + NADPH | cytosol | 1.18.1.2 | - | -
hydrogen:ferredoxin oxidoreductase | Reduced ferredoxin → Oxidized ferredoxin + Hydrogen | cytosol | 1.12.7.2 | - | -
Nitrate reductase (Ubiquinol-8) | 2 H+ [cytosol] + Nitrate [cytosol] + Ubiquinol-8 [cytosol] → H2O [cytosol] + 2 H+ [extracellular space] + Nitrite [cytosol] + Ubiquinone-8 [cytosol] | several | 1.7.99.4 | ERR2230145.contigs.RAST.CDS.637 and unknown genes | -
bio1 | 0.0030965 10-Formyltetrahydrofolate + 0.0030965 2-Demethylmenaquinone 8 + 0.0030965 5-Methyltetrahydrofolate + 0.0030965 acyl carrier protein + 0.025011 Peptidoglycan polymer (n subunits) + 0.0030965 Adenosylcobalamin + 0.42793 L-alanine + 0.0030965 S-Adenosyl-L-methionine + 0.2467 L-arginine + 0.20083 L-asparagine + 0.20083 L-aspartate + 40.1102 ATP + 0.0030965 calcium(2+) + 0.0030965 Chloride + 0.010648 cardiolipin (tetraoctadecanoyl, n-C18:0) + 0.010648 cardiolipin (14-methyl-hexadecanoyl, anteiso-C17) + 0.010648 cardiolipin (15-methyl-hexadecanoyl, iso-C17) + 0.0030965 CoA + 0.0030965 Co2+ + 0.084104 CTP + 0.0030965 Cu2+ + 0.076147 L-cysteine + 0.012809 dATP + 0.01923 dCTP + 0.01923 dGTP + DNA replication + 0.012809 dTTP + 0.0030965 FAD + 0.0030965 Fe2+ + 0.0030965 Fe3+ + 0.21909 L-glutamine + 0.21909 L-glutamate + 0.50987 Glycine + 0.001806 glycerol teichoic acid (n=45), linked, unsubstituted + 0.001806 glycerol teichoic acid (n=45), linked, D-ala substituted + 0.001806 glycerol teichoic acid (n=45), linked, glucose substituted + 0.0030965 Reduced glutathione + 0.13541 GTP + 35.5403 H2O + 0.079264 L-histidine + 0.2418 L-isoleucine + 0.0030965 potassium + 0.37539 L-leucine + 0.28544 L-lysine + 0.1278 L-methionine + 0.0030965 magnesium + 0.0030965 Mn2+ + 0.0030965 Menaquinone 8 + 0.0030965 NAD+ + 0.0030965 NADP+ + 0.010648 phosphatidylethanolamine (dioctadecanoyl, n-C18:0) + 0.010648 Phosphatidylethanolamine (14-methyl-hexadecanoyl, anteiso-C17) + 0.010648 Phosphatidylethanolamine (15-methyl-hexadecanoyl, iso-C17) + 0.010648 Phosphatidylglycerol (dioctadecanoyl, n-C18:0) + 0.010648 Phosphatidylglycerol (14-methyl-hexadecanoyl, anteiso-C17) + 0.010648 Phosphatidylglycerol (15-methyl-hexadecanoyl, iso-C17) + 0.15452 L-phenylalanine + 0.0030965 Protoheme + 0.18435 L-proline + Protein biosynthesis + 0.0030965 Putrescine + 0.0030965 Pyridoxal 5-phosphate + 0.0030965 Ubiquinone-8 + 0.0030965 Riboflavin + RNA transcription + 0.17946 L-serine + 0.0030965 Siroheme + 0.0030965 sulfate + 0.0030965 Spermidine + 0.001885 minor teichoic acid (acetylgalactosamine glucose phosphate, n=30) + 0.0030965 5,6,7,8-Tetrahydrofolate + 0.0030965 Thiamine diphosphate + 0.21107 L-threonine + 0.047202 L-tryptophan + 0.12068 L-tyrosine + 0.025011 Undecaprenyl diphosphate + 0.090832 UTP + 0.35223 L-valine + 0.0030965 Zinc → 0.025011 Peptidoglycan polymer (n-1 subunits) + 40 ADP + 0.0030965 apoprotein + Produced biomass + 0.0030965 Cobinamide + 0.0030965 5,6-Dimethylbenzimidazole + 40 H+ + 39.9969 phosphate + 0.48459 Diphosphate | cytosol | - | - | -